Propanoate metabolism in Prevotella micans F0438
Subsystem of AGORA2 Prevotella micans F0438, a genome-scale metabolic model of Prevotella micans F0438, version 2.01. It holds 4 reactions and 7 genes.
Reactions are grouped by the subsystem they have in other AGORA2 strains.

1. Acetoacetyl Coenzyme A:Acetate Coa-Transferase, EC 6.2.1.16
   Acetoacetate + ATP + CoA → Acetoacetyl-CoA + AMP + Diphosphate  (cytoplasm)
   Genes: unknown gene and (HMPREF9140_RS04070 or HMPREF9140_RS01300 or HMPREF9140_RS02700 or HMPREF9140_RS04230)

2. 2-Oxobutanoate formate lyase, EC 2.3.1.54
   2-Oxobutanoate + CoA → Formate + Propanoyl-CoA  (cytoplasm)
   Genes: HMPREF9140_RS01535

3. Phosphate acetyltransferase, EC 2.3.1.8
   phosphate + Propanoyl-CoA → CoA + Propanoyl phosphate  (cytoplasm)
   Genes: HMPREF9140_RS00270

4. Propionate kinase, EC 2.7.2.1
   ADP + Propanoyl phosphate ⇌ ATP + Propionate  (cytoplasm)
   Genes: HMPREF9140_RS00265